Organism: Actinomadura meyerae. Proteins placed by automatic annotation (unreviewed entries).

Sub-pathway: AMP from IMP
Step 1 of 2: adenylosuccinate synthase (EC 6.3.4.4). Genes: purA (SAMN05443665_1001193, A0A239C485), purA (SAMN05443665_102853, A0A239MIE1)
  IMP + L-aspartate + GTP = N(6)-(1,2-dicarboxyethyl)-AMP + GDP + phosphate + 2 H(+) [RHEA:15753]
Step 2 of 2: adenylosuccinate lyase (EC 4.3.2.2). Genes: SAMN05443665_102849 (A0A239MI88)
  (2S)-2-[5-amino-1-(5-phospho-beta-D-ribosyl)imidazole-4-carboxamido]succinate = 5-amino-1-(5-phospho-beta-D-ribosyl)imidazole-4-carboxamide + fumarate [RHEA:23920]
  N(6)-(1,2-dicarboxyethyl)-AMP = fumarate + AMP [RHEA:16853]

Pathway: AMP biosynthesis via de novo pathway (purine metabolism) in Actinomadura meyerae.
